Riboflavin metabolism in Clostridia bacterium UC5.1-2E3 (metagenomic species pangenome msp_0647)
Subsystem of Gut microbiome atlas model msp_0647, a genome-scale metabolic model of Clostridia bacterium UC5.1-2E3 (metagenomic species pangenome msp_0647). It holds 4 reactions.
The model file names no subsystems; reactions are grouped by the subsystem or pathway that their identifiers have in BiGG, VMH, KEGG or MetaCyc, so a group may be only a fragment of its pathway.

1. ATP:riboflavin 5'-phosphotransferase, EC 2.7.1.26
   ATP + Riboflavin -> ADP + FMN  (cytosol)

2. ATP:FMN adenylyltransferase, EC 2.7.7.2
   ATP + FMN -> PPi + FAD  (cytosol)

3. 5-amino-6-(5-phosphoribitylamino)uracil:NADP+ 1'-oxidoreductase, EC 1.1.1.193
   NADPH + H+ + 5-Amino-6--5-phosphoribosylaminouracil -> NADP + 5-Amino-6--5-phosphoribitylaminouracil  (cytosol)

4. pyrimidine phosphatase, EC 3.1.3.-
   H2O + 5-Amino-6--5-phosphoribitylaminouracil -> Phosphate + H+ + 4--1-D-Ribitylamino-5-aminouracil  (cytosol)